gibberellin biosynthesis IV (Gibberella fujikuroi) in Penicillium rubens
Subsystem of Prubens (Penicillium-GEMs), a genome-scale metabolic model of Penicillium rubens. It holds 6 reactions and 5 genes.
The model file names no subsystems; reactions are grouped by the subsystem or pathway that their identifiers have in BiGG, VMH, KEGG or MetaCyc, so a group may be only a fragment of its pathway.

1. no name ENZRXN-12071 (RXN-7625)
   a reduced electron acceptor + gibberellin A9 + oxygen => gibberellin A120 + an oxidized electron acceptor + 2 H2O  (CCO-CYTOSOL)
   Genes: N7525_007829

2. no name ENZRXN-12073 (RXN-7634)
   gibberellin A9 + a reduced electron acceptor + oxygen => gibberellin A40 + H2O + an oxidized electron acceptor  (CCO-CYTOSOL)
   Genes: N7525_007829

3. no name ENZRXN-12066 (RXN-6545)
   gibberellin A12-aldehyde + H+ + oxygen + NADPH => NADP+ + H2O + gibberellin A14-aldehyde  (CCO-CYTOSOL)
   Genes: PCH_Pc16g00090 or PCH_Pc21g22270

4. no name ENZRXN-12067 (RXN-6549)
   NADPH + gibberellin A14-aldehyde + oxygen => H2O + gibberellin A14 + NADP+  (CCO-CYTOSOL)
   Genes: PCH_Pc16g00090 or PCH_Pc21g22270 or PCH_Pc22g22820

5. no name ENZRXN-12063 (RXN-7621)
   gibberellin A7 + NADPH + oxygen + H+ => H2O + NADP+ + gibberellin A3  (CCO-CYTOSOL)
   Genes: N7525_001917

6. no name ENZRXN-12074 (RXN1F-166)
   oxygen + H+ + gibberellin A4 + NADPH => gibberellin A1 + NADP+ + H2O  (CCO-CYTOSOL)
   Genes: N7525_001917

Genes: N7525_007829, PCH_Pc16g00090, PCH_Pc21g22270, N7525_001917, PCH_Pc22g22820